Methylglyoxal degradation in Ectopseudomonas chengduensis

Class: Secondary metabolite metabolism. Proteins placed by automatic annotation (unreviewed entries).

Sub-pathway: (R)-lactate from methylglyoxal
Step 1 of 2: lactoylglutathione lyase (EC 4.4.1.5). Genes: SAMN05216576_10947 (A0A1G6R6B1)
  (R)-S-lactoylglutathione = methylglyoxal + glutathione [RHEA:19069]
Step 2 of 2: hydroxyacylglutathione hydrolase (EC 3.1.2.6). Genes: gloB (SAMN05216576_108131, A0A1G6QR74)
  an S-(2-hydroxyacyl)glutathione + H2O = a 2-hydroxy carboxylate + glutathione + H(+) [RHEA:21864]

Not placed at a step:
Other members. Genes: SAMN05216576_113141 (A0A1G6TBS4)
